Pathway: Pyrimidine metabolism - Picosynechococcus sp. PCC 7002
KEGG pathway syp00240
Organism: Picosynechococcus sp. PCC 7002 (Prokaryotes > Bacteria > Cyanobacteriota > Picosynechococcus)
Derived from the reference map by orthology, which does not show that the pathway is active here.
Class: Metabolism > Nucleotide metabolism

Pyrimidine deoxyribonucleotide biosynthesis, UDP => dTTP (module M00938, complete in this genome):
(1) UDP => dUDP. dUDP + Thioredoxin disulfide + H2O <=> Thioredoxin + UDP (R02018, EC 1.17.4.1). Catalysed by ribonucleoside-diphosphate reductase alpha chain: nrdA (SYNPCC7002_A1350); ribonucleoside-diphosphate reductase beta chain: nrdB (SYNPCC7002_A0382).
(2) dUDP <=> dUTP. ATP + dUDP <=> ADP + dUTP (R02331, EC 2.7.4.6). Catalysed by nucleoside-diphosphate kinase: ndk (SYNPCC7002_A0814).
(3) dUTP => dUMP. dUTP + H2O <=> dUMP + Diphosphate (R02100, EC 3.6.1.23). Catalysed by dUTP diphosphatase: dut (SYNPCC7002_A0155).
(4) dUMP => dTMP. 5,10-Methylenetetrahydrofolate + dUMP + NADPH + H+ <=> Tetrahydrofolate + dTMP + NADP+ (R06613, EC 2.1.1.148). Catalysed by thymidylate synthase (FAD): thyX (SYNPCC7002_A1309).
(5) dTMP => dTDP. ATP + dTMP <=> ADP + dTDP (R02094, EC 2.7.4.9). Catalysed by dTMP kinase: tmk (SYNPCC7002_A1316).
(6) dTDP <=> dTTP. ATP + dTDP <=> ADP + dTTP (R02093, EC 2.7.4.6). Catalysed by nucleoside-diphosphate kinase: ndk.

Pyrimidine ribonucleotide biosynthesis, UMP => UDP/UTP,CDP/CTP (module M00052, complete in this genome):
(1) UMP <=> UDP. ATP + UMP <=> ADP + UDP (R00158, EC 2.7.4.22). Catalysed by uridylate kinase: pyrH (SYNPCC7002_A0953).
(2) UDP <=> UTP. ATP + UDP <=> ADP + UTP (R00156, EC 2.7.4.6). Catalysed by nucleoside-diphosphate kinase: ndk.
(3) UTP => CTP. ATP + UTP + Ammonia <=> ADP + Orthophosphate + CTP (R00571, EC 6.3.4.2). Catalysed by CTP synthase: pyrG (SYNPCC7002_A1420). Alternatively: ATP + UTP + L-Glutamine + H2O <=> ADP + Orthophosphate + CTP + L-Glutamate (R00573, EC 6.3.4.2). Catalysed by CTP synthase: pyrG.
(4) CTP <=> CDP. ATP + CDP <=> ADP + CTP (R00570, EC 2.7.4.6). Catalysed by nucleoside-diphosphate kinase: ndk.

Deoxyribonucleotide biosynthesis, ADP/GDP/CDP/UDP => dATP/dGTP/dCTP/dUTP (module M00053, complete in this genome):
(1) ADP => dADP. dADP + Thioredoxin disulfide + H2O <=> Thioredoxin + ADP (R02017, EC 1.17.4.1). Catalysed by ribonucleoside-diphosphate reductase alpha chain: nrdA; ribonucleoside-diphosphate reductase beta chain: nrdB.
(2) dADP => dATP. ATP + dADP <=> ADP + dATP (R01137, EC 2.7.4.6). Catalysed by nucleoside-diphosphate kinase: ndk.
(3) New starting compound: GDP => dGDP. dGDP + Thioredoxin disulfide + H2O <=> GDP + Thioredoxin (R02019, EC 1.17.4.1). Catalysed by ribonucleoside-diphosphate reductase alpha chain: nrdA; ribonucleoside-diphosphate reductase beta chain: nrdB.
(4) dGDP => dGTP. ATP + dGDP <=> ADP + dGTP (R01857, EC 2.7.4.6). Catalysed by nucleoside-diphosphate kinase: ndk.
(5) New starting compound: CDP => dCDP. dCDP + Thioredoxin disulfide + H2O <=> Thioredoxin + CDP (R02024, EC 1.17.4.1). Catalysed by ribonucleoside-diphosphate reductase alpha chain: nrdA; ribonucleoside-diphosphate reductase beta chain: nrdB.
(6) dCDP <=> dCTP. ATP + dCDP <=> ADP + dCTP (R02326, EC 2.7.4.6). Catalysed by nucleoside-diphosphate kinase: ndk.
(7) New starting compound: UDP => dUDP. Reaction R02018 (nrdA, nrdB), as in step 1 of module M00938.
(8) dUDP <=> dUTP. Reaction R02331 (ndk), as in step 2 of module M00938.

De novo pyrimidine biosynthesis, glutamine (+ PRPP) => UMP (module M00051, partly present):
(1) L-Glutamine => Carbamoyl phosphate. 2 ATP + L-Glutamine + HCO3- + H2O <=> 2 ADP + Orthophosphate + L-Glutamate + Carbamoyl phosphate (R00575, EC 6.3.5.5). Catalysed by carbamoyl-phosphate synthase large subunit: carB (SYNPCC7002_A2488); carbamoyl-phosphate synthase small subunit: carA (SYNPCC7002_A2505).
(2) Carbamoyl phosphate => N-Carbamoyl-L-aspartate. Carbamoyl phosphate + L-Aspartate <=> Orthophosphate + N-Carbamoyl-L-aspartate (R01397, EC 2.1.3.2). Catalysed by aspartate carbamoyltransferase catalytic subunit: pyrB (SYNPCC7002_A0884).
(3) N-Carbamoyl-L-aspartate <=> (S)-Dihydroorotate. (S)-Dihydroorotate + H2O <=> N-Carbamoyl-L-aspartate (R01993, EC 3.5.2.3). Catalysed by dihydroorotase: pyrC (SYNPCC7002_A2097), pyrC (SYNPCC7002_A2070).
(4) (S)-Dihydroorotate <=> Orotate. (S)-Dihydroorotate + Fumarate <=> Orotate + Succinate (R01867, EC 1.3.98.1). Catalysed by dihydroorotate dehydrogenase (fumarate): SYNPCC7002_A1442. Alternatively: (S)-Dihydroorotate + Quinone <=> Orotate + Hydroquinone (R01868, EC 1.3.5.2). Catalysed by dihydroorotate dehydrogenase: pyrD (SYNPCC7002_A2195).
(5) Orotate + 5-Phospho-alpha-D-ribose 1-diphosphate <=> Orotidine 5'-phosphate. Orotidine 5'-phosphate + Diphosphate <=> Orotate + 5-Phospho-alpha-D-ribose 1-diphosphate (R01870, EC 2.4.2.10). Catalysed by orotate phosphoribosyltransferase: pyrE (SYNPCC7002_A1206); uridine monophosphate synthetase: pyrF_pyrE (SYNPCC7002_A0610).
(6) Orotidine 5'-phosphate => UMP. Orotidine 5'-phosphate <=> UMP + CO2 (R00965, EC 4.1.1.23). Catalysed by orotidine-5'-phosphate decarboxylase: pyrF (SYNPCC7002_A0547); uridine monophosphate synthetase: pyrF_pyrE.

Further reactions:
Uracil => UMP. UMP + Diphosphate <=> Uracil + 5-Phospho-alpha-D-ribose 1-diphosphate (R00966, EC 2.4.2.9). Catalysed by uracil phosphoribosyltransferase: upp (SYNPCC7002_A1689); pyrimidine operon attenuation protein / uracil phosphoribosyltransferase: pyrR (SYNPCC7002_A1692).
UMP => Uridine. UMP + H2O <=> Uridine + Orthophosphate (R00963, EC 3.1.3.5). Catalysed by 5'/3'-nucleotidase: surE (SYNPCC7002_A1437), surE (SYNPCC7002_A0492).
dUMP => dUDP. ATP + dUMP <=> ADP + dUDP (R02098, EC 2.7.4.9). Catalysed by dTMP kinase: tmk.
dUMP => Deoxyuridine. dUMP + H2O <=> Deoxyuridine + Orthophosphate (R02102, EC 3.1.3.5). Catalysed by 5'/3'-nucleotidase: surE.
dTMP => Thymidine. dTMP + H2O <=> Thymidine + Orthophosphate (R01569, EC 3.1.3.5). Catalysed by 5'/3'-nucleotidase: surE.
dTTP => dTMP. dTTP + H2O <=> dTMP + Diphosphate (R11323, EC 3.6.1.-). Catalysed by nucleoside triphosphate pyrophosphatase: maf (SYNPCC7002_A1304).
UTP => UMP. UTP + H2O <=> UMP + Diphosphate (R00662, EC 3.6.1.-). Catalysed by nucleoside triphosphate pyrophosphatase: maf.
CTP => CMP. CTP + H2O <=> CMP + Diphosphate (R00515, EC 3.6.1.-). Catalysed by nucleoside triphosphate pyrophosphatase: maf.
CMP => Cytidine. CMP + H2O <=> Cytidine + Orthophosphate (R00511, EC 3.1.3.5). Catalysed by 5'/3'-nucleotidase: surE.
CMP <=> CDP. ATP + CMP <=> ADP + CDP (R00512, EC 2.7.4.25). Catalysed by pantoate ligase / CMP/dCMP kinase: panC (SYNPCC7002_A0343).
dCMP => Deoxycytidine. dCMP + H2O <=> Deoxycytidine + Orthophosphate (R01664, EC 3.1.3.5). Catalysed by 5'/3'-nucleotidase: surE.
dCMP <=> dCDP. ATP + dCMP <=> ADP + dCDP (R01665, EC 2.7.4.25). Catalysed by pantoate ligase / CMP/dCMP kinase: panC.
2'-Deoxy-5-hydroxymethylcytidine-5'-diphosphate => 2'-Deoxy-5-hydroxymethylcytidine-5'-triphosphate. 2'-Deoxy-5-hydroxymethylcytidine-5'-diphosphate + ATP <=> 2'-Deoxy-5-hydroxymethylcytidine-5'-triphosphate + ADP (R00139, EC 2.7.4.6). Catalysed by nucleoside-diphosphate kinase: ndk.
dCTP => dUTP. dCTP + H2O <=> dUTP + Ammonia (R02325, EC 3.5.4.13). Catalysed by dCTP deaminase: dcd (SYNPCC7002_A1310).
3'-UMP => Uridine. 3'-UMP + H2O <=> Uridine + Orthophosphate (R01877, EC 3.1.3.6). Catalysed by 5'/3'-nucleotidase: surE.
3'-CMP => Cytidine. 3'-CMP + H2O <=> Cytidine + Orthophosphate (R02370, EC 3.1.3.6). Catalysed by 5'/3'-nucleotidase: surE.

Modules complete in this genome:
Pyrimidine ribonucleotide biosynthesis, UMP => UDP/UTP,CDP/CTP (M00052)
Deoxyribonucleotide biosynthesis, ADP/GDP/CDP/UDP => dATP/dGTP/dCTP/dUTP (M00053)
Pyrimidine deoxyribonucleotide biosynthesis, UDP => dTTP (M00938)
